Organism: Spathaspora passalidarum NRRL Y-27907. Proteins placed by automatic annotation (unreviewed entries).

Sub-pathway: L-cysteine from L-homocysteine and L-serine
Step 1 of 2: cystathionine beta-synthase (EC 4.2.1.22). Genes: CYS4 (SPAPADRAFT_131723, G3AFB0)
  L-homocysteine + L-serine = L,L-cystathionine + H2O [RHEA:10112]

Pathway: L-cysteine biosynthesis (amino-acid biosynthesis) in Spathaspora passalidarum NRRL Y-27907.
